# Lpar5
Organism: Mus musculus (translated from human by orthology)
Evidence: text mining, prediction, high-throughput screens or automatic expansion of pathway diagrams; not curated as such by hand
Identifier: F6S365

Text-mined or predicted regulation:
- Transcription factors without a cited paper, each regulates transcription of Lpar5: Ctcf, Egr1, Ets1, Hnf4a, Mitf, Znf263 [PAZAR, DoRothEA confidence D]; Fos [HOCOMOCO, PAZAR, DoRothEA confidence C]; Tfap2c [ARACNe-GTEx, PAZAR, DoRothEA confidence D]; Zfp110, Zfp369 [ENCODE-proximal]